One subsystem of EMBL GEMs Aliiroseovarius crassostreae CV919 312, a genome-scale metabolic model of Aliiroseovarius crassostreae CV919 312: 4 reactions and 3 genes.
The model file names no subsystems; reactions are grouped by the subsystem or pathway that their identifiers have in BiGG, VMH, KEGG or MetaCyc, so a group may be only a fragment of its pathway.

- 5-amino-1-(5-phospho-D-ribosyl)imidazole + H2O -> 4-Amino-5-hydroxymethyl-2-methylpyrimidine + Glycolaldehyde + 0.5 O2 + Phosphate in the cytosol. 4 amino 5 hydroxymethyl 2 methylpyrimidine synthetase, encoded by WP_055187353.1.
- 2 S-Adenosyl-L-methionine + Uroporphyrinogen III -> 2 S-Adenosyl-L-homocysteine + 2 H+ + Dihydrosirohydrochlorin in the cytosol. Uroporphyrinogen methyltransferase (EC 2.1.1.107), encoded by WP_063139444.1.
- Nicotinamide adenine dinucleotide + Dihydrosirohydrochlorin -> H+ + Nicotinamide adenine dinucleotide - reduced + Sirohydrochlorin in the cytosol. Sirohydrochlorin dehydrogenase  NAD (EC 1.3.1.76), no gene assigned.
- Fe2+ + Sirohydrochlorin -> 2 H+ + Siroheme in the cytosol. Sirohydrochlorin ferrochetalase (EC 4.99.1.4), encoded by WP_055187750.1.

Genes: WP_055187353.1, WP_055187750.1, WP_063139444.1

Subsystem: Coenzymes and prosthetic groups